Peptidoglycan biosynthesis in Serinibacter arcticus

Class: Cell wall biogenesis. Proteins placed by automatic annotation (unreviewed entries).

Member: D-alanine--D-alanine ligase (EC 6.3.2.4). Genes: ddl (C8046_00370, A0A2U1ZR32), ddl (C8046_11165, A0A2U1ZVX3), ddl (SERN_1882, A0A4Z1DZD7), ddl (SERN_1037, A0A4Z1E3J2)
  2 D-alanine + ATP = D-alanyl-D-alanine + ADP + phosphate + H(+) [RHEA:11224]
Member: UDP-N-acetylmuramate dehydrogenase (EC 1.3.1.98). Genes: murB (C8046_07390, A0A2U1ZU56), murB (SERN_0557, A0A4Z1E2U0)
  UDP-N-acetyl-alpha-D-muramate + NADP(+) = UDP-N-acetyl-3-O-(1-carboxyvinyl)-alpha-D-glucosamine + NADPH + H(+) [RHEA:12248]
Member: glutamate racemase (EC 5.1.1.3). Genes: murI (C8046_05460, A0A2U1ZTA3), murI (SERN_0254, A0A4Z1E5P8)
  L-glutamate = D-glutamate [RHEA:12813]
Member: UDP-N-acetylmuramoyl-L-alanine--D-glutamate ligase (EC 6.3.2.9). Genes: murD (C8046_04405, A0A2U1ZSR7), murD (SERN_0054, A0A4Z1E508)
  UDP-N-acetyl-alpha-D-muramoyl-L-alanine + D-glutamate + ATP = UDP-N-acetyl-alpha-D-muramoyl-L-alanyl-D-glutamate + ADP + phosphate + H(+) [RHEA:16429]
Member: UDP-N-acetylmuramate--L-alanine ligase (EC 6.3.2.8). Genes: murC (C8046_04395, A0A2U1ZSR5), murC (SERN_0051, A0A4Z1E3V9)
  UDP-N-acetyl-alpha-D-muramate + L-alanine + ATP = UDP-N-acetyl-alpha-D-muramoyl-L-alanine + ADP + phosphate + H(+) [RHEA:23372]
Member: UDP-N-acetylmuramoyl-tripeptide--D-alanyl-D-alanine ligase (EC 6.3.2.10). Genes: murF (C8046_04415, A0A2U1ZSV0), murF (SERN_0056, A0A4Z1E1N1)
  D-alanyl-D-alanine + UDP-N-acetyl-alpha-D-muramoyl-L-alanyl-gamma-D-glutamyl-meso-2,6-diaminopimelate + ATP = UDP-N-acetyl-alpha-D-muramoyl-L-alanyl-gamma-D-glutamyl-meso-2,6-diaminopimeloyl-D-alanyl-D-alanine + ADP + phosphate + H(+) [RHEA:28374]
Member: phospho-N-acetylmuramoyl-pentapeptide-transferase (EC 2.7.8.13). Genes: mraY (C8046_04410, A0A2U1ZSR8), mraY (SERN_0055, A0A4Z1E600)
  UDP-N-acetyl-alpha-D-muramoyl-L-alanyl-gamma-D-glutamyl-meso-2,6-diaminopimeloyl-D-alanyl-D-alanine + di-trans,octa-cis-undecaprenyl phosphate = di-trans,octa-cis-undecaprenyl diphospho-N-acetyl-alpha-D-muramoyl-L-alanyl-D-glutamyl-meso-2,6-diaminopimeloyl-D-alanyl-D-alanine + UMP [RHEA:28386]
Member: undecaprenyldiphospho-muramoylpentapeptide beta-N-acetylglucosaminyltransferase (EC 2.4.1.227). Genes: murG (C8046_04400, A0A2U1ZZE0), murG (SERN_0052, A0A4Z1E3L7)
  di-trans,octa-cis-undecaprenyl diphospho-N-acetyl-alpha-D-muramoyl-L-alanyl-D-glutamyl-meso-2,6-diaminopimeloyl-D-alanyl-D-alanine + UDP-N-acetyl-alpha-D-glucosamine = di-trans,octa-cis-undecaprenyl diphospho-[N-acetyl-alpha-D-glucosaminyl-(1->4)]-N-acetyl-alpha-D-muramoyl-L-alanyl-D-glutamyl-meso-2,6-diaminopimeloyl-D-alanyl-D-alanine + UDP + H(+) [RHEA:31227]
Other members. Genes: murE (SERN_0057, A0A4Z1E1P3)
